L-tryptophan biosynthesis

Organism: Capsella grandiflora
Source: CgrandifloraCyc enzyme list, placed on PMN pathways by enzyme name (computationally predicted pathway/genome database)

Reactions in order:
1. chorismate + L-glutamine => H+ + anthranilate + L-glutamate + pyruvate (EC 4.1.3.27; ANTHRANSYN-RXN)
   enzyme: anthranilate synthase, encoded by Cagra.2231s0011, Cagra.1777s0013, Cagra.0925s0002
2. anthranilate + 5-phospho-α-D-ribose 1-diphosphate => N-(5-phosphoribosyl)-anthranilate + diphosphate (EC 2.4.2.18; PRTRANS-RXN)
   enzyme: anthranilate phosphoribosyl transferase, encoded by Cagra.1777s0013, Cagra.6254s0042
3. N-(5-phosphoribosyl)-anthranilate => 1-(2-carboxyphenylamino)-1-deoxy-D-ribulose 5-phosphate (EC 5.3.1.24; PRAISOM-RXN)
   enzyme: phosphoribosylanthranilate isomerase, encoded by Cagra.1504s0060
4. H+ + 1-(2-carboxyphenylamino)-1-deoxy-D-ribulose 5-phosphate => (1S,2R)-1-C-(indol-3-yl)glycerol 3-phosphate + CO2 + H2O (EC 4.1.1.48; IGPSYN-RXN)
   enzyme: indole-3-glycerol phosphate synthase, encoded by Cagra.2387s0007, Cagra.14026s0001
5. (1S,2R)-1-C-(indol-3-yl)glycerol 3-phosphate => indole + D-glyceraldehyde 3-phosphate (EC 4.1.2.8; RXN0-2381)
   enzyme: indoleglycerol phosphate aldolase, encoded by Cagra.0635s0021, Cagra.0562s0053, Cagra.0568s0064, Cagra.4497s0013, Cagra.1629s0053, Cagra.1696s0048
6. L-serine + indole => L-tryptophan + H2O (EC 4.2.1.122; RXN0-2382)
   enzyme: tryptophan synthase, encoded by Cagra.0635s0021, Cagra.0562s0053, Cagra.0568s0064, Cagra.4497s0013, Cagra.1629s0053, Cagra.1696s0048

Genes (13): Cagra.2231s0011, Cagra.1777s0013, Cagra.0925s0002, Cagra.6254s0042, Cagra.1504s0060, Cagra.2387s0007, Cagra.14026s0001, Cagra.0635s0021, Cagra.0562s0053, Cagra.0568s0064, Cagra.4497s0013, Cagra.1629s0053, Cagra.1696s0048

Identifier: TRPSYN-PWY
Pathway class: L-tryptophan Biosynthesis
Linked pathways: L-serine -> L-serine biosynthesis I; L-glutamine -> L-glutamine biosynthesis I; 5-phospho-α-D-ribose 1-diphosphate -> PRPP biosynthesis
Evidence in the reference record: experimental

Summary (from the reference record of this pathway):
Tryptophan is an essential amino acid. It is synthesized by plants and microbes. The tryptophan biosynthesis pathway in plants is essentially the same as it occurs in microbes[PMID 7640526]. The primary role of the pathway in microbes is to supply tryptophan for protein biosynthesis. In contrast, plants also use the pathway to provide precursors for the synthesis of plant hormone auxin and plant secondary metabolites including glucosinolates and alkaloids. Like its counterpart in microbes, the plant enzyme, anthranilate synthase, catalyzing the first step of the pathway is feed-back regulated by the end product tryptophan[PMID 7972519]. Interestingly, naturally occurring feedback-insensitive anthranilate synthase has been reported in a few plants[PMID 9625706, 16989878]. Expression of the Arabidopsis anthranilate synthase genes is induced by wounding and pathogen infection[PMID 8400875]. The pathway occurs in the chloroplast[PMID 7890741].
